L-alanine degradation via transaminase pathway in Trichoderma gamsii

Class: Amino-acid degradation. Proteins placed by automatic annotation (unreviewed entries).

Other members. Genes: TGAM01_v202539 (A0A0W7VQF8)
